Pathway: Propanoate metabolism - Saccoglossus kowalevskii (acorn worm)
KEGG pathway sko00640
Organism: Saccoglossus kowalevskii (acorn worm) (Eukaryotes > Animals > other Deuterostomes > Hemichordates)
The steps and any description are KEGG's general ones. This genome's genes are matched to them by orthology.
Class: Metabolism > Carbohydrate metabolism

Malonate semialdehyde pathway, propanoyl-CoA => acetyl-CoA (module M00013, partly present):
1. Propanoyl-CoA <=> Propenoyl-CoA. Electron-transferring flavoprotein + Propanoyl-CoA <=> Reduced electron-transferring flavoprotein + Propenoyl-CoA (R04432, EC 1.3.8.1). Catalysed by butyryl-CoA dehydrogenase: 100372351. Alternatively: Propanoyl-CoA + Oxygen <=> Propenoyl-CoA + Hydrogen peroxide (R12356, EC 1.3.3.6). Catalysed by acyl-CoA oxidase: 100367747, 100372260, 100375404, 100376559, 100376959, 102806573, 102807713.
2. Propenoyl-CoA <=> 3-Hydroxypropionyl-CoA. 3-Hydroxypropionyl-CoA <=> Propenoyl-CoA + H2O (R03045, EC 4.2.1.17). Catalysed by enoyl-CoA hydratase: 100377615; enoyl-CoA hydratase / long-chain 3-hydroxyacyl-CoA dehydrogenase: HADHA (100369576).
3. 3-Hydroxypropionyl-CoA => 3-Hydroxypropanoate. 3-Hydroxypropanoate + CoA <=> 3-Hydroxypropionyl-CoA + H2O (R03158, EC 3.1.2.4). Catalysed by 3-hydroxyisobutyryl-CoA hydrolase: 100367527.
4. 3-Hydroxypropanoate <=> 3-Oxopropanoate. Reaction R01608. No gene is listed for this step.
5. 3-Oxopropanoate => Acetyl-CoA. 3-Oxopropanoate + CoA + NAD+ <=> Acetyl-CoA + CO2 + NADH + H+ (R00705, EC 1.2.1.18, 1.2.1.27). Catalysed by malonate-semialdehyde dehydrogenase (acetylating) / methylmalonate-semialdehyde dehydrogenase: 100374314. Alternatively: 3-Oxopropanoate + CoA + NADP+ <=> Acetyl-CoA + CO2 + NADPH + H+ (R00706, EC 1.2.1.18). Catalysed by malonate-semialdehyde dehydrogenase (acetylating) / methylmalonate-semialdehyde dehydrogenase: 100374314.

Propanoyl-CoA metabolism, propanoyl-CoA => succinyl-CoA (module M00741, partly present):
1. Propanoyl-CoA => (S)-Methylmalonyl-CoA. ATP + Propanoyl-CoA + HCO3- <=> ADP + Orthophosphate + (S)-Methylmalonyl-CoA (R01859, EC 6.4.1.3). Catalysed by propionyl-CoA carboxylase beta subunit: 100375821.
2. (S)-Methylmalonyl-CoA <=> (R)-Methylmalonyl-CoA. (R)-Methylmalonyl-CoA <=> (S)-Methylmalonyl-CoA (R02765, EC 5.1.99.1). Catalysed by methylmalonyl-CoA/ethylmalonyl-CoA epimerase: 100378069.
3. (R)-Methylmalonyl-CoA <=> Succinyl-CoA (R00833, EC 5.4.99.2). Catalysed by methylmalonyl-CoA mutase: Mut (100372404).

Further reactions:
  Propanoyl-CoA <=> Propionyladenylate. Propionyladenylate + CoA <=> AMP + Propanoyl-CoA (R00926, EC 6.2.1.1, 6.2.1.17). Catalysed by acetyl-CoA synthetase: 100373834, 100378537; propionyl-CoA synthetase: 100373262.
  Propionyladenylate <=> Propanoate. ATP + Propanoate <=> Diphosphate + Propionyladenylate (R01354, EC 6.2.1.1, 6.2.1.17). Catalysed by acetyl-CoA synthetase: 100373834, 100378537; propionyl-CoA synthetase: 100373262.
  Thiamin diphosphate + 2-Oxobutanoate => 2-(alpha-Hydroxypropyl)thiamine diphosphate. 2-Oxobutanoate + Thiamin diphosphate <=> 2-(alpha-Hydroxypropyl)thiamine diphosphate + CO2 (R10996, EC 1.2.4.4). Catalysed by 2-oxoisovalerate dehydrogenase E1 component subunit alpha: 100373909, 100374063; 2-oxoisovalerate dehydrogenase E1 component subunit beta: 100367645.
  2-(alpha-Hydroxypropyl)thiamine diphosphate + Enzyme N6-(lipoyl)lysine <=> Enzyme N6-(S-propyldihydrolipoyl)lysine + Thiamin diphosphate (R10997, EC 1.2.4.4). Catalysed by 2-oxoisovalerate dehydrogenase E1 component subunit alpha: 100373909, 100374063; 2-oxoisovalerate dehydrogenase E1 component subunit beta: 100367645.
  Enzyme N6-(S-propyldihydrolipoyl)lysine => Enzyme N6-(dihydrolipoyl)lysine + Propanoyl-CoA. Propanoyl-CoA + Enzyme N6-(dihydrolipoyl)lysine <=> CoA + Enzyme N6-(S-propyldihydrolipoyl)lysine (R10998, EC 2.3.1.168). Catalysed by 2-oxoisovalerate dehydrogenase E2 component (dihydrolipoyl transacylase): 100377428.
  Enzyme N6-(dihydrolipoyl)lysine => Enzyme N6-(lipoyl)lysine. Enzyme N6-(dihydrolipoyl)lysine + NAD+ <=> Enzyme N6-(lipoyl)lysine + NADH + H+ (R07618, EC 1.8.1.4). Catalysed by dihydrolipoyl dehydrogenase: 100375492.
  beta-Alanine <=> 3-Oxopropanoate. beta-Alanine + 2-Oxoglutarate <=> 3-Oxopropanoate + L-Glutamate (R00908, EC 2.6.1.19). Catalysed by 4-aminobutyrate aminotransferase / (S)-3-amino-2-methylpropionate transaminase: 100378427, 102803733.
  Malonyl-CoA => Acetyl-CoA. Malonyl-CoA <=> Acetyl-CoA + CO2 (R00233, EC 4.1.1.9). Catalysed by malonyl-CoA decarboxylase: 102807103.
  (S)-Methylmalonate semialdehyde => Propanoyl-CoA. (S)-Methylmalonate semialdehyde + CoA + NAD+ <=> Propanoyl-CoA + CO2 + NADH + H+ (R00935, EC 1.2.1.27). Catalysed by malonate-semialdehyde dehydrogenase (acetylating) / methylmalonate-semialdehyde dehydrogenase: 100374314.
  Succinate <=> Succinyl-CoA. GTP + Succinate + CoA <=> GDP + Orthophosphate + Succinyl-CoA (R00432, EC 6.2.1.4). Catalysed by succinyl-CoA synthetase alpha subunit: 100376531; succinyl-CoA synthetase beta subunit: 100372387, 100375221.
  2-Hydroxybutanoic acid <=> 2-Oxobutanoate. 2-Hydroxybutanoic acid + NAD+ <=> 2-Oxobutanoate + NADH + H+ (R01000, EC 1.1.1.27). Catalysed by L-lactate dehydrogenase: 100371086, 100372507.
